One subsystem of AGORA2 Dolosigranulum pigrum ATCC 51524, a genome-scale metabolic model of Dolosigranulum pigrum ATCC 51524, version 2.01: 30 reactions and 27 genes.

reaction | equation | compartment | EC | gene rule | PMID
6-phospho-beta-glucosidase | H2O + Salicin 6-phosphate → 2-(Hydroxymethyl)phenol + D-Glucose 6-phosphate | cytosol | 3.2.1.86 | HMPREF9703_RS00645 | -
alpha-D-Glucose 6-phosphate ketol-isomerase | D-Glucose 6-phosphate ⇌ beta-D-glucose 6-phosphate | cytosol | 5.3.1.9 | HMPREF9703_RS06970 | -
beta-D-Glucose 6-phosphate ketol-isomerase | beta-D-glucose 6-phosphate ⇌ D-Fructose 6-phosphate | cytosol | 5.3.1.9 | HMPREF9703_RS06970 | -
Phosphofructokinase | ATP + D-Fructose 6-phosphate → ADP + D-Fructose 1,6-bisphosphate + H+ | cytosol | 2.7.1.11 | HMPREF9703_RS03830 | -
Fructose-Bisphosphate Aldolase | D-Fructose 1,6-bisphosphate ⇌ Dihydroxyacetone phosphate + Glyceraldehyde 3-phosphate | cytosol | 4.1.2.13 | HMPREF9703_RS00790 or HMPREF9703_RS00680 | -
Triose-Phosphate Isomerase | Dihydroxyacetone phosphate ⇌ Glyceraldehyde 3-phosphate | cytosol | 5.3.1.1 | HMPREF9703_RS00675 or HMPREF9703_RS00020 | -
Glyceraldehyde-3-Phosphate Dehydrogenase | Glyceraldehyde 3-phosphate + NAD+ + phosphate ⇌ 3-Phospho-D-glyceroyl phosphate + H+ + NADH | cytosol | 1.2.1.12, 1.2.1.59 | HMPREF9703_RS00030 | -
Acylphosphatase | 3-Phospho-D-glyceroyl phosphate + H2O → 3-Phospho-D-glycerate + H+ + phosphate | cytosol | 3.6.1.7 | HMPREF9703_RS05485 | -
Phosphoglycerate Kinase | 3-Phospho-D-glycerate + ATP ⇌ 3-Phospho-D-glyceroyl phosphate + ADP | cytosol | 2.7.2.3 | HMPREF9703_RS00025 | -
Phosphoglycerate Mutase | D-Glycerate 2-phosphate ⇌ 3-Phospho-D-glycerate | cytosol | 5.4.2.1, 5.4.2.11, 5.4.2.12 | HMPREF9703_RS00015 | -
Glucose-6-Phosphate Isomerase | D-Glucose 6-phosphate ⇌ D-Fructose 6-phosphate | cytosol | 5.3.1.9 | HMPREF9703_RS06970 | -
Phosphoglucomutase | D-Glucose 1-phosphate ⇌ D-Glucose 6-phosphate | cytosol | 5.4.2.2, 5.4.2.5, 5.4.2.8 | HMPREF9703_RS06400 | -
Salicin 6 phosphate glucohydrolase | H2O + Salicin 6-phosphate → 2-(Hydroxymethyl)phenol + beta-D-glucose 6-phosphate | cytosol | 3.2.1.86 | HMPREF9703_RS00645 | -
Arbutin 6-phosphate glucohydrolase | Arbutin 6-phosphate + H2O → D-Glucose 6-phosphate + Hydroquinone | cytosol | 3.2.1.86 | HMPREF9703_RS00645 | -
Arbutin 6-phosphate glucohydrolase | Arbutin 6-phosphate + H2O → beta-D-glucose 6-phosphate + Hydroquinone | cytosol | 3.2.1.86 | HMPREF9703_RS00645 | -
alcohol dehydrogenase (ethanol) | Ethanol + NAD+ ⇌ Acetaldehyde + H+ + NADH | cytosol | 1.1.1.1, 1.1.1.71 | HMPREF9703_RS08130 | -
Aldehyde Dehydrogenase (Acetaldehyde, NAD) | Acetaldehyde + H2O + NAD+ → Acetate + 2 H+ + NADH | cytosol | 1.2.1.3, 1.2.1.5 | HMPREF9703_RS05855 | -
6-phospho-beta-glucosidase | 6-Phospho-beta-D-glucosyl-(1,4)-D-glucose + H2O → D-Glucose 6-phosphate + D-glucose | cytosol | 3.2.1.86 | HMPREF9703_RS00645 | -
aldose 1-epimerase (glucose), reversible | beta D-glucose ⇌ D-glucose | cytosol | 5.1.3.3 | HMPREF9703_RS00595 | -
Hexokinase (D-Glucose:ATP) | ATP + D-glucose → ADP + D-Glucose 6-phosphate + H+ | cytosol | 2.7.1.1, 2.7.1.2 | HMPREF9703_RS05435 | -
Enolase | D-Glycerate 2-phosphate ⇌ H2O + Phosphoenolpyruvate | cytosol | 4.2.1.11 | HMPREF9703_RS00010 | -
Pyruvate Kinase | ADP + H+ + Phosphoenolpyruvate → ATP + Pyruvate | cytosol | 2.7.1.40 | HMPREF9703_RS03835 | -
L-Lactate Dehydrogenase | L-lactate + NAD+ ⇌ H+ + NADH + Pyruvate | cytosol | 1.1.1.27 | HMPREF9703_RS01725 | -
fructose-1-phosphate kinase | ATP + D-Fructose 1-phosphate → ADP + D-Fructose 1,6-bisphosphate + H+ | cytosol | 2.7.1.56 | HMPREF9703_RS07250 and HMPREF9703_RS03530 | -
glucose-1-phosphate adenylyltransferase | ATP + D-Glucose 1-phosphate + H+ → ADP alpha-D-glucoside(2-) + Diphosphate | cytosol | 2.7.7.27 | HMPREF9703_RS04960 and HMPREF9703_RS04965 | -
ATPD-glucose 6-phosphotransferase | ATP + beta D-glucose → ADP + beta-D-glucose 6-phosphate + H+ | cytosol | 2.7.1.1 | HMPREF9703_RS05435 | -
pyruvate dehydrogenase (dihydrolipoamide) reversible | S-Acetyldihydrolipoamide + CoA ⇌ Acetyl-CoA + dihydrolipoamide | cytosol | 2.3.1.12 | HMPREF9703_RS08230 or HMPREF9703_RS03610 | -
pyruvate dehydrogenase (dihydrolipoamide dehydrogenase) | dihydrolipoamide + NAD+ → H+ + lipoamide + NADH | cytosol | 1.8.1.4 | HMPREF9703_RS03615 or HMPREF9703_RS00620 | -
Phosphofructokinase | ATP + D-Tagatose 6-phosphate → ADP + H+ + D-Tagatose 1,6-biphosphate | cytosol | 2.7.1.11 | (HMPREF9703_RS07250 and HMPREF9703_RS03530) or HMPREF9703_RS03830 | -
D-Glyceraldehyde:NAD+ Oxidoreductase Ec:1.2.1.3 | D-Glyceraldehyde + H2O + NAD+ ⇌ D-glycerate + 2 H+ + NADH | cytosol | 1.2.1.3 | HMPREF9703_RS05855 | -

Subsystem: Glycolysis/gluconeogenesis